A KEGG organism pathway
Organism: Rothia terrae (Prokaryotes > Bacteria > Actinomycetota > Rothia)
The steps and any description are KEGG's general ones. This genome's genes are matched to them by orthology.

[Reactions]
  Phosphatidate => CDP-diacylglycerol. CTP + Phosphatidate <=> Diphosphate + CDP-diacylglycerol (R01799, EC 2.7.7.41). Catalysed by phosphatidate cytidylyltransferase: IDM49_08445, IDM49_11205.
  1,2-Diacyl-sn-glycerol => Phosphatidate. ATP + 1,2-Diacyl-sn-glycerol <=> ADP + Phosphatidate (R02240, EC 2.7.1.107). Catalysed by diacylglycerol kinase (ATP): IDM49_01380.
  sn-Glycero-3-phosphocholine => sn-Glycerol 3-phosphate + Choline. sn-Glycero-3-phosphocholine + H2O <=> Choline + sn-Glycerol 3-phosphate (R01030, EC 3.1.4.46). Catalysed by glycerophosphoryl diester phosphodiesterase: IDM49_10345, IDM49_10705, IDM49_01075.
  sn-Glycerol 3-phosphate <=> Glycerone phosphate. sn-Glycerol 3-phosphate + NAD+ <=> Glycerone phosphate + NADH + H+ (R00842, EC 1.1.1.94). Catalysed by glycerol-3-phosphate dehydrogenase (NAD(P)+): IDM49_04965.
  1-Acyl-sn-glycerol 3-phosphate => Phosphatidate. Phosphatidate + CoA <=> 1-Acyl-sn-glycerol 3-phosphate + Acyl-CoA (R02241, EC 2.3.1.51). Catalysed by 1-acyl-sn-glycerol-3-phosphate acyltransferase: IDM49_06735, IDM49_07615.
  sn-Glycerol 3-phosphate <=> Glycerone phosphate. sn-Glycerol 3-phosphate + NADP+ <=> Glycerone phosphate + NADPH + H+ (R00844, EC 1.1.1.94). Catalysed by glycerol-3-phosphate dehydrogenase (NAD(P)+): IDM49_04965.
  sn-Glycerol 3-phosphate <=> Glycerone phosphate. sn-Glycerol 3-phosphate + FAD <=> Glycerone phosphate + FADH2 (R00848, EC 1.1.5.3). Catalysed by glycerol-3-phosphate dehydrogenase: IDM49_07690.
  sn-Glycerol 3-phosphate => CDP-glycerol. CTP + sn-Glycerol 3-phosphate <=> Diphosphate + CDP-glycerol (R00856, EC 2.7.7.39). Catalysed by glycerol-3-phosphate cytidylyltransferase: IDM49_08780.
  sn-Glycero-3-phosphoethanolamine => Ethanolamine + sn-Glycerol 3-phosphate. sn-Glycero-3-phosphoethanolamine + H2O <=> Ethanolamine + sn-Glycerol 3-phosphate (R01470, EC 3.1.4.46). Catalysed by glycerophosphoryl diester phosphodiesterase: IDM49_10345, IDM49_10705, IDM49_01075.
  CDP-diacylglycerol => Phosphatidylglycerophosphate. CDP-diacylglycerol + sn-Glycerol 3-phosphate <=> CMP + Phosphatidylglycerophosphate (R01801, EC 2.7.8.5). Catalysed by CDP-diacylglycerol---glycerol-3-phosphate 3-phosphatidyltransferase: pgsA (IDM49_08235).
  Phosphatidylglycerophosphate => Phosphatidylglycerol. Phosphatidylglycerophosphate + H2O <=> Phosphatidylglycerol + Orthophosphate (R02029, EC 3.1.3.27). Catalysed by phosphatidylglycerophosphatase A: IDM49_08180.
  Phosphatidylglycerol => Cardiolipin. 2 Phosphatidylglycerol <=> Cardiolipin + Glycerol (R07390, EC 2.7.8.-). Catalysed by cardiolipin synthase A/B: cls (IDM49_10310).

The pathway described above: Glycerophospholipid metabolism - Rothia terrae
KEGG pathway rter00564
Class: Metabolism > Lipid metabolism
